Pathway: Ubiquinone and other terpenoid-quinone biosynthesis - Acetobacter sp. JWB
KEGG pathway acet00130
Organism: Acetobacter sp. JWB (Prokaryotes > Bacteria > Alphaproteobacteria > Acetobacter)
Projected from a reference pathway through KEGG orthologs, so not all of it need apply to this organism.
Class: Metabolism > Metabolism of cofactors and vitamins

## Ubiquinone biosynthesis, prokaryotes, chorismate (+ polyprenyl-PP) => ubiquinol (module M00117, partly present)
1) Chorismate <=> 4-Hydroxybenzoate. Reaction R01302. No gene is listed for this step.
2) 4-Hydroxybenzoate + all-trans-Polyprenyl diphosphate => 4-Hydroxy-3-polyprenylbenzoate. all-trans-Polyprenyl diphosphate + 4-Hydroxybenzoate <=> 4-Hydroxy-3-polyprenylbenzoate + Diphosphate (R05000, EC 2.5.1.39). Catalysed by 4-hydroxybenzoate polyprenyltransferase: DS739_08760.
3) 4-Hydroxy-3-polyprenylbenzoate => 2-Polyprenylphenol. Reaction R04985. No gene is listed for this step.
4) 2-Polyprenylphenol => 2-Polyprenyl-6-hydroxyphenol. Reaction R08768. No gene is listed for this step.
5) 2-Polyprenyl-6-hydroxyphenol => 2-Polyprenyl-6-methoxyphenol. 2-Polyprenyl-6-hydroxyphenol + S-Adenosyl-L-methionine <=> 2-Polyprenyl-6-methoxyphenol + S-Adenosyl-L-homocysteine (R08769, EC 2.1.1.222). Catalysed by 2-polyprenyl-6-hydroxyphenyl methylase / 3-demethylubiquinone-9 3-methyltransferase: DS739_05870.
6) 2-Polyprenyl-6-methoxyphenol => 2-Methoxy-6-all-trans-polyprenyl-1,4-benzoquinol. 2-Polyprenyl-6-methoxyphenol + Oxygen <=> 2-Methoxy-6-all-trans-polyprenyl-1,4-benzoquinol + H2O (R12658, EC 1.14.13.-). Catalysed by 2-octaprenyl-6-methoxyphenol hydroxylase: DS739_09000.
7) 2-Methoxy-6-all-trans-polyprenyl-1,4-benzoquinol => 5-Methoxy-2-methyl-3-(all-trans-polyprenyl)benzene-1,4-diol. S-Adenosyl-L-methionine + 2-Methoxy-6-all-trans-polyprenyl-1,4-benzoquinol <=> S-Adenosyl-L-homocysteine + 5-Methoxy-2-methyl-3-(all-trans-polyprenyl)benzene-1,4-diol (R09737, EC 2.1.1.201). Catalysed by demethylmenaquinone methyltransferase / 2-methoxy-6-polyprenyl-1,4-benzoquinol methylase: DS739_06410.
8) 5-Methoxy-2-methyl-3-(all-trans-polyprenyl)benzene-1,4-diol => 3-Demethylubiquinol. Reaction R12067. No gene is listed for this step.
9) 3-Demethylubiquinol => Ubiquinol. S-Adenosyl-L-methionine + 3-Demethylubiquinol <=> S-Adenosyl-L-homocysteine + Ubiquinol (R12657, EC 2.1.1.64). Catalysed by 2-polyprenyl-6-hydroxyphenyl methylase / 3-demethylubiquinone-9 3-methyltransferase: DS739_05870.

## Further reactions
  Demethylmenaquinol => Menaquinol. Demethylmenaquinol + S-Adenosyl-L-methionine <=> Menaquinol + S-Adenosyl-L-homocysteine (R09736, EC 2.1.1.163). Catalysed by demethylmenaquinone methyltransferase / 2-methoxy-6-polyprenyl-1,4-benzoquinol methylase: DS739_06410.
  Phylloquinone => Phylloquinol. Phylloquinone + NADH + H+ <=> Phylloquinol + NAD+ (R03816, EC 1.6.5.2). Catalysed by NAD(P)H dehydrogenase (quinone): DS739_09290.
  Menaquinone => Menaquinol. Menaquinone + H+ + NADH <=> Menaquinol + NAD+ (R02964, EC 1.6.5.2). Catalysed by NAD(P)H dehydrogenase (quinone): DS739_09290.
  2-Polyprenyl-6-methoxyphenol + Oxygen <=> 2-Polyprenyl-6-methoxy-1,4-benzoquinone + H2O (R08773, EC 1.14.13.-). Catalysed by 2-octaprenyl-6-methoxyphenol hydroxylase: DS739_09000.
  2-Polyprenyl-6-methoxy-1,4-benzoquinone + S-Adenosyl-L-methionine <=> 2-Polyprenyl-3-methyl-6-methoxy-1,4-benzoquinone + S-Adenosyl-L-homocysteine (R08774). Catalysed by demethylmenaquinone methyltransferase / 2-methoxy-6-polyprenyl-1,4-benzoquinol methylase: DS739_06410.
